A KEGG organism pathway
Organism: Thermococcus barophilus (Prokaryotes > Archaea > Methanobacteriota > Thermococcus)
Projected from a reference pathway through KEGG orthologs, so not all of it need apply to this organism.

## Reaction sequence 1
(1) D-Glucose 1-phosphate => dTDP-glucose. dTTP + D-Glucose 1-phosphate <=> Diphosphate + dTDP-glucose (R02328, EC 2.7.7.24). Catalysed by glucose-1-phosphate thymidylyltransferase: TERMP_02056, TERMP_02079; UDP-N-acetylglucosamine diphosphorylase / glucose-1-phosphate thymidylyltransferase / UDP-N-acetylgalactosamine diphosphorylase / glucosamine-1-phosphate N-acetyltransferase / galactosamine-1-phosphate N-acetyltransferase: TERMP_00699.
(2) dTDP-glucose => dTDP-4-oxo-6-deoxy-D-glucose. dTDP-glucose <=> dTDP-4-oxo-6-deoxy-D-glucose + H2O (R06513, EC 4.2.1.46). Catalysed by dTDP-glucose 4,6-dehydratase: TERMP_02080.
(3) dTDP-4-oxo-6-deoxy-D-glucose <=> dTDP-4-dehydro-beta-L-rhamnose (R06514, EC 5.1.3.13). Catalysed by dTDP-4-dehydrorhamnose 3,5-epimerase: TERMP_02084.
(4) dTDP-4-dehydro-beta-L-rhamnose => dTDP-L-rhamnose. dTDP-L-rhamnose + NADP+ <=> dTDP-4-dehydro-beta-L-rhamnose + NADPH + H+ (R02777, EC 1.1.1.133). Catalysed by dTDP-4-dehydrorhamnose reductase: TERMP_02089.

## Compounds on the reference map, across all species
D-Glucose 1-phosphate; dTDP-4-dehydro-beta-L-rhamnose; dTDP-glucose; dTDP-6-deoxy-beta-L-talose; dTDP-L-rhamnose; dTDP-4-amino-4,6-dideoxy-D-glucose; dTDP-D-glucuronate; dTDP-3,4-dioxo-2,6-dideoxy-D-glucose; dTDP-D-fucose; dTDP-4-dimethylamino-4,6-dideoxy-5-C-methyl-D-allose; dTDP-4-oxo-5-C-methyl-L-rhamnose; dTDP-4-amino-4,6-dideoxy-5-C-methyl-D-allose; dTDP-4-oxo-6-deoxy-D-glucose; dTDP-3-oxo-6-deoxy-D-glucose; dTDP-3-oxo-4,6-dideoxy-D-glucose; dTDP-3-amino-3,4,6-trideoxy-D-glucose; dTDP-D-desosamine; dTDP-6-deoxy-D-allose; dTDP-3-methyl-4-oxo-2,6-dideoxy-L-allose; dTDP-L-mycarose; Maltol; dTDP-L-megosamine; dTDP-L-olivose; dTDP-L-oleandrose; dTDP-4-oxo-2,6-dideoxy-D-glucose; dTDP-3-amino-3,6-dideoxy-D-glucose; dTDP-4-oxo-6-deoxy-D-allose; dTDP-4-oxo-2,6-dideoxy-L-mannose; dTDP-4-oxo-2,6-dideoxy-D-allose; dTDP-D-mycaminose; dTDP-3-amino-2,3,6-trideoxy-4-keto-D-glucose; dTDP-5-dimethyl-L-lyxose; dTDP-3-oxo-2,6-dideoxy-D-glucose; dTDP-2,6-dideoxy-D-kanosamine; dTDP-D-angolosamine; dTDP-4-oxo-2,3,6-trideoxy-D-glucose; dTDP-4-amino-2,3,4,6-tetradeoxy-D-glucose; dTDP-D-forosamine; dTDP-3-methyl-4-oxo-2,6-dideoxy-D-glucose; dTDP-3-amino-3,6-dideoxy-alpha-D-galactopyranose; dTDP-3-dimethylamino-3,6-dideoxy-alpha-D-galactopyranose; dTDP-3-dehydro-6-deoxy-alpha-D-galactopyranose; dTDP-3-acetamido-3,6-dideoxy-alpha-D-galactopyranose; dTDP-alpha-D-fucofuranose; dTDP-3-O-methyl-4-oxo-2,6-dideoxy-L-mannose; dTDP-3-N,N-dimethylamino-2,3,6-trideoxy-4-keto-D-glucose; dTDP-3-N,N-dimethylamino-4-oxo-2,3,6-trideoxy-L-allose; dTDP-4-hydroxyamino-4,6-dideoxy-alpha-D-glucose; dTDP-4-deoxy-4-thio-alpha-D-digitoxose; dTDP-3-O-methyl-beta-L-rhamnose; dTDP-4-oxo-alpha-D-xylose; dTDP-4-oxo-2-deoxy-alpha-D-pentos-2-ene; dTDP-4-oxo-2-deoxy-beta-L-xylose; dTDP-4-amino-2,4-dideoxy-beta-L-xylose; dTDP-4-methylamino-2,4-dideoxy-beta-L-xylose; dTDP-4-ethylamino-3-O-methyl-2,4-dideoxy-L-threo-pentopyranose; dTDP-3-methyl-4-oxo-alpha-D-ribopyranose; dTDP-madurosamine

Name of this pathway: Polyketide sugar unit biosynthesis - Thermococcus barophilus
KEGG pathway tba00523
Class: Metabolism > Metabolism of terpenoids and polyketides

## Modules complete in this genome
* dTDP-L-Rha biosynthesis, Glc-1P => dTDP-L-Rha (M00793)

## Related pathways
* Novobiocin biosynthesis; Amino sugar and nucleotide sugar metabolism; Streptomycin biosynthesis
